Pathway: Terpenoid backbone biosynthesis - Syntrophothermus lipocalidus
KEGG pathway slp00900
Organism: Syntrophothermus lipocalidus (Prokaryotes > Bacteria > Clostridia > Syntrophothermus)
Derived from the reference map by orthology, which does not show that the pathway is active here.
Class: Metabolism > Metabolism of terpenoids and polyketides

Terpenoids, also known as isoprenoids, are a large class of natural products consisting of isoprene (C5) units. There are two biosynthetic pathways, the mevalonate pathway and the non-mevalonate pathway or the MEP/DOXP pathway, for the terpenoid building blocks: isopentenyl diphosphate (IPP) and dimethylallyl diphosphate (DMAPP). The action of prenyltransferases then generates higher-order building blocks: geranyl diphosphate (GPP), farsenyl diphosphate (FPP), and geranylgeranyl diphosphate (GGPP), which are the precursors of monoterpenoids (C10), sesquiterpenoids (C15), and diterpenoids (C20), respectively. Condensation of these building blocks gives rise to the precursors of sterols (C30) and carotenoids (C40). The MEP/DOXP pathway is absent in higher animals and fungi, but in green plants the MEP/DOXP and mevalonate pathways co-exist in separate cellular compartments. The MEP/DOXP pathway, operating in the plastids, is responsible for the formation of essential oil monoterpenes and linalyl acetate, some sesquiterpenes, diterpenes, and carotenoids and phytol. The mevalonate pathway, operating in the cytosol, gives rise to triterpenes, sterols, and most sesquiterpenes.

C5 isoprenoid biosynthesis, non-mevalonate pathway (module M00096, complete in this genome)
(1) D-Glyceraldehyde 3-phosphate + Pyruvate <=> 1-Deoxy-D-xylulose 5-phosphate. Pyruvate + D-Glyceraldehyde 3-phosphate <=> 1-Deoxy-D-xylulose 5-phosphate + CO2 (R05636, EC 2.2.1.7). Catalysed by 1-deoxy-D-xylulose-5-phosphate synthase: Slip_0434.
(2) 1-Deoxy-D-xylulose 5-phosphate => 2-C-Methyl-D-erythritol 4-phosphate. 2-C-Methyl-D-erythritol 4-phosphate + NADP+ <=> 1-Deoxy-D-xylulose 5-phosphate + NADPH + H+ (R05688, EC 1.1.1.267). Catalysed by 1-deoxy-D-xylulose-5-phosphate reductoisomerase: Slip_0993.
(3) 2-C-Methyl-D-erythritol 4-phosphate => 4-(Cytidine 5'-diphospho)-2-C-methyl-D-erythritol. 2-C-Methyl-D-erythritol 4-phosphate + CTP <=> 4-(Cytidine 5'-diphospho)-2-C-methyl-D-erythritol + Diphosphate (R05633, EC 2.7.7.60). Catalysed by 2-C-methyl-D-erythritol 4-phosphate cytidylyltransferase: Slip_2263.
(4) 4-(Cytidine 5'-diphospho)-2-C-methyl-D-erythritol => 2-Phospho-4-(cytidine 5'-diphospho)-2-C-methyl-D-erythritol. 4-(Cytidine 5'-diphospho)-2-C-methyl-D-erythritol + ATP <=> 2-Phospho-4-(cytidine 5'-diphospho)-2-C-methyl-D-erythritol + ADP (R05634, EC 2.7.1.148). Catalysed by 4-diphosphocytidyl-2-C-methyl-D-erythritol kinase: Slip_0101.
(5) 2-Phospho-4-(cytidine 5'-diphospho)-2-C-methyl-D-erythritol => 2-C-Methyl-D-erythritol 2,4-cyclodiphosphate. 2-Phospho-4-(cytidine 5'-diphospho)-2-C-methyl-D-erythritol <=> 2-C-Methyl-D-erythritol 2,4-cyclodiphosphate + CMP (R05637, EC 4.6.1.12). Catalysed by 2-C-methyl-D-erythritol 2,4-cyclodiphosphate synthase: Slip_2262.
(6) 2-C-Methyl-D-erythritol 2,4-cyclodiphosphate => 1-Hydroxy-2-methyl-2-butenyl 4-diphosphate. 2-C-Methyl-D-erythritol 2,4-cyclodiphosphate + 2 Reduced ferredoxin <=> 1-Hydroxy-2-methyl-2-butenyl 4-diphosphate + H2O + 2 Oxidized ferredoxin (R08689, EC 1.17.7.1). Catalysed by (E)-4-hydroxy-3-methylbut-2-enyl-diphosphate synthase: Slip_0995. Alternatively: 1-Hydroxy-2-methyl-2-butenyl 4-diphosphate + H2O + Oxidized flavodoxin <=> 2-C-Methyl-D-erythritol 2,4-cyclodiphosphate + Reduced flavodoxin (R10859, EC 1.17.7.3). Catalysed by (E)-4-hydroxy-3-methylbut-2-enyl-diphosphate synthase: Slip_0995.
(7) 1-Hydroxy-2-methyl-2-butenyl 4-diphosphate => Isopentenyl diphosphate. 1-Hydroxy-2-methyl-2-butenyl 4-diphosphate + 2 Reduced ferredoxin + 2 H+ <=> Isopentenyl diphosphate + 2 Oxidized ferredoxin + H2O (R05884, EC 1.17.7.4). Catalysed by 4-hydroxy-3-methylbut-2-en-1-yl diphosphate reductase: Slip_1484.
(8) Isopentenyl diphosphate <=> Dimethylallyl diphosphate (R01123, EC 5.3.3.2). Catalysed by isopentenyl-diphosphate Delta-isomerase: Slip_1481.

C10-C20 isoprenoid biosynthesis, bacteria (module M00364, complete in this genome)
(1) Dimethylallyl diphosphate + Isopentenyl diphosphate => Geranyl diphosphate. Dimethylallyl diphosphate + Isopentenyl diphosphate <=> Diphosphate + Geranyl diphosphate (R01658, EC 2.5.1.1). Catalysed by geranylgeranyl diphosphate synthase, type II: Slip_0433.
(2) Geranyl diphosphate + Isopentenyl diphosphate => trans,trans-Farnesyl diphosphate. Geranyl diphosphate + Isopentenyl diphosphate <=> Diphosphate + trans,trans-Farnesyl diphosphate (R02003, EC 2.5.1.10). Catalysed by geranylgeranyl diphosphate synthase, type II: Slip_0433.
(3) trans,trans-Farnesyl diphosphate + Isopentenyl diphosphate => Geranylgeranyl diphosphate. trans,trans-Farnesyl diphosphate + Isopentenyl diphosphate <=> Diphosphate + Geranylgeranyl diphosphate (R02061, EC 2.5.1.29). Catalysed by geranylgeranyl diphosphate synthase, type II: Slip_0433.

Further reactions
  Acetyl-CoA <=> Acetoacetyl-CoA. 2 Acetyl-CoA <=> CoA + Acetoacetyl-CoA (R00238, EC 2.3.1.9). Catalysed by acetyl-CoA C-acetyltransferase: Slip_0284, Slip_0465, Slip_0479, Slip_0499, Slip_0880, Slip_1236, Slip_1985, Slip_1988, Slip_2085.
  Acetoacetyl-CoA + Acetyl-CoA => (S)-3-Hydroxy-3-methylglutaryl-CoA. (S)-3-Hydroxy-3-methylglutaryl-CoA + CoA <=> Acetyl-CoA + H2O + Acetoacetyl-CoA (R01978, EC 2.3.3.10). Catalysed by hydroxymethylglutaryl-CoA synthase: Slip_1237.
  trans-Anhydromevalonate 5-phosphate => Isopentenyl phosphate. trans-Anhydromevalonate 5-phosphate <=> Isopentenyl phosphate + CO2 (R12895, EC 4.1.1.126). Catalysed by flavin prenyltransferase: Slip_1438.
  1-Hydroxy-2-methyl-2-butenyl 4-diphosphate => Dimethylallyl diphosphate. Dimethylallyl diphosphate + 2 Oxidized ferredoxin + H2O <=> 1-Hydroxy-2-methyl-2-butenyl 4-diphosphate + 2 Reduced ferredoxin + 2 H+ (R08210, EC 1.17.7.4). Catalysed by 4-hydroxy-3-methylbut-2-en-1-yl diphosphate reductase: Slip_1484.
  trans,trans-Farnesyl diphosphate => di-trans,poly-cis-Undecaprenyl diphosphate. trans,trans-Farnesyl diphosphate + 8 Isopentenyl diphosphate <=> di-trans,poly-cis-Undecaprenyl diphosphate + 8 Diphosphate (R06447, EC 2.5.1.31). Catalysed by undecaprenyl diphosphate synthase: Slip_0990.
  trans,trans-Farnesyl diphosphate => all-trans-Heptaprenyl diphosphate. trans,trans-Farnesyl diphosphate + 4 Isopentenyl diphosphate <=> all-trans-Heptaprenyl diphosphate + 4 Diphosphate (R09247, EC 2.5.1.30). Catalysed by heptaprenyl diphosphate synthase component 2: Slip_1436.
  trans,trans-Farnesyl diphosphate => all-trans-Octaprenyl diphosphate. trans,trans-Farnesyl diphosphate + 5 Isopentenyl diphosphate <=> all-trans-Octaprenyl diphosphate + 5 Diphosphate (R09248, EC 2.5.1.90). Catalysed by octaprenyl-diphosphate synthase: Slip_1441.

Compounds on the reference map, across all species
Pyruvate; Acetyl-CoA; D-Glyceraldehyde 3-phosphate; Isopentenyl diphosphate; Dimethylallyl diphosphate; Acetoacetyl-CoA; Geranyl diphosphate; Geranylgeranyl diphosphate; (S)-3-Hydroxy-3-methylglutaryl-CoA; (R)-Mevalonate; trans,trans-Farnesyl diphosphate; (R)-5-Phosphomevalonate; (2E,6E)-Farnesol; (R)-5-Diphosphomevalonate; all-trans-Hexaprenyl diphosphate; cis-1,4-Polyisoprene; 2-trans,6-trans-Farnesal; all-trans-Nonaprenyl diphosphate; all-trans-Octaprenyl diphosphate; all-trans-Heptaprenyl diphosphate; Protein C-terminal S-farnesyl-L-cysteine; di-trans,poly-cis-Undecaprenyl diphosphate; Protein C-terminal S-farnesyl-L-cysteine methyl ester; Phytyl diphosphate; ditrans,polycis-Polyprenyl diphosphate; Polyprenol; 2-C-Methyl-D-erythritol 4-phosphate; 4-(Cytidine 5'-diphospho)-2-C-methyl-D-erythritol; 2-Phospho-4-(cytidine 5'-diphospho)-2-C-methyl-D-erythritol; 1-Deoxy-D-xylulose 5-phosphate; 2-C-Methyl-D-erythritol 2,4-cyclodiphosphate; 1-Hydroxy-2-methyl-2-butenyl 4-diphosphate; Isoprene; 2-cis,6-trans-Farnesyl diphosphate; all-trans-Decaprenyl diphosphate; trans,octacis-Decaprenyl diphosphate; Farnesylcysteine; 2-cis,6-cis-Farnesyl diphosphate; tritrans,heptacis-Undecaprenyl diphosphate; trans,polycis-Polyprenyl diphosphate; S-Farnesyl protein; trans,trans-Farnesyl phosphate; Isopentenyl phosphate; (R)-Mevalonate 3-phosphate; (R)-Mevalonate 3,5-bisphosphate; trans-Anhydromevalonate 5-phosphate

Modules complete in this genome
  C10-C20 isoprenoid biosynthesis, bacteria (M00364)
  C5 isoprenoid biosynthesis, non-mevalonate pathway (M00096)

Related pathways
  Glycolysis / Gluconeogenesis; Ubiquinone and other terpenoid-quinone biosynthesis; Cysteine and methionine metabolism
